Organism: Streptomyces dangxiongensis. Proteins placed by automatic annotation (unreviewed entries).

Member: tRNA (guanine(46)-N(7))-methyltransferase (EC 2.1.1.33). Genes: trmB (D9753_18780, A0A3G2JM06)
  guanosine(46) in tRNA + S-adenosyl-L-methionine = N(7)-methylguanosine(46) in tRNA + S-adenosyl-L-homocysteine [RHEA:42708]

Pathway: N(7)-methylguanine-tRNA biosynthesis (trna modification) in Streptomyces dangxiongensis.
